A KEGG organism pathway
Organism: Nocardiopsis gilva (Prokaryotes > Bacteria > Actinomycetota > Nocardiopsis)
Projected from a reference pathway through KEGG orthologs, so not all of it need apply to this organism.

Reaction sequence 1 (genes listed for only part of it):
Step 1: Chorismate <=> Isochorismate (R01717, EC 5.4.4.2). Catalysed by menaquinone-specific isochorismate synthase: CDO52_14155.
Step 2: Isochorismate => 2-Succinyl-5-enolpyruvyl-6-hydroxy-3-cyclohexene-1-carboxylate. Isochorismate + 2-Oxoglutarate <=> 2-Succinyl-5-enolpyruvyl-6-hydroxy-3-cyclohexene-1-carboxylate + CO2 (R08165, EC 2.2.1.9). Catalysed by 2-succinyl-5-enolpyruvyl-6-hydroxy-3-cyclohexene-1-carboxylate synthase: CDO52_14145.
Step 3: 2-Succinyl-5-enolpyruvyl-6-hydroxy-3-cyclohexene-1-carboxylate => (1R,6R)-6-Hydroxy-2-succinylcyclohexa-2,4-diene-1-carboxylate. Reaction R08166. No gene is listed for this step.
Step 4: (1R,6R)-6-Hydroxy-2-succinylcyclohexa-2,4-diene-1-carboxylate => 2-Succinylbenzoate. 2-Succinylbenzoate + H2O <=> (1R,6R)-6-Hydroxy-2-succinylcyclohexa-2,4-diene-1-carboxylate (R04031, EC 4.2.1.113). Catalysed by o-succinylbenzoate synthase: CDO52_10965, CDO52_14140.
Step 5: 2-Succinylbenzoate => 2-Succinylbenzoyl-CoA. Reaction R04030. No gene is listed for this step.
Step 6: 2-Succinylbenzoyl-CoA <=> 1,4-Dihydroxy-2-naphthoyl-CoA. 2-Succinylbenzoyl-CoA <=> 1,4-Dihydroxy-2-naphthoyl-CoA + H2O (R07263, EC 4.1.3.36). Catalysed by naphthoate synthase: CDO52_14135.
Step 7: 1,4-Dihydroxy-2-naphthoyl-CoA => 1,4-Dihydroxy-2-naphthoate. Reaction R07262. No gene is listed for this step.
Step 8: 1,4-Dihydroxy-2-naphthoate + all-trans-Polyprenyl diphosphate => Demethylmenaquinol. all-trans-Polyprenyl diphosphate + 1,4-Dihydroxy-2-naphthoate <=> Demethylmenaquinol + Diphosphate + CO2 (R10757, EC 2.5.1.74). Catalysed by 1,4-dihydroxy-2-naphthoate polyprenyltransferase: CDO52_20715.
Step 9: Demethylmenaquinol => Menaquinol. Demethylmenaquinol + S-Adenosyl-L-methionine <=> Menaquinol + S-Adenosyl-L-homocysteine (R09736, EC 2.1.1.163). Catalysed by demethylmenaquinone methyltransferase / 2-methoxy-6-polyprenyl-1,4-benzoquinol methylase: CDO52_25565.

Further reactions:
  2-Methyl-6-phytylquinol => 2,3-Dimethyl-5-phytylquinol. 2-Methyl-6-phytylquinol + S-Adenosyl-L-methionine <=> 2,3-Dimethyl-5-phytylquinol + S-Adenosyl-L-homocysteine (R07501, EC 2.1.1.295). Catalysed by MPBQ/MSBQ methyltransferase: CDO52_13170.
  6-Geranylgeranyl-2-methylbenzene-1,4-diol => 6-Geranylgeranyl-2,3-dimethylbenzene-1,4-diol. S-Adenosyl-L-methionine + 6-Geranylgeranyl-2-methylbenzene-1,4-diol <=> S-Adenosyl-L-homocysteine + 6-Geranylgeranyl-2,3-dimethylbenzene-1,4-diol (R10710, EC 2.1.1.295). Catalysed by MPBQ/MSBQ methyltransferase: CDO52_13170.
  2-Methoxy-6-all-trans-polyprenyl-1,4-benzoquinol => 5-Methoxy-2-methyl-3-(all-trans-polyprenyl)benzene-1,4-diol. S-Adenosyl-L-methionine + 2-Methoxy-6-all-trans-polyprenyl-1,4-benzoquinol <=> S-Adenosyl-L-homocysteine + 5-Methoxy-2-methyl-3-(all-trans-polyprenyl)benzene-1,4-diol (R09737, EC 2.1.1.201). Catalysed by demethylmenaquinone methyltransferase / 2-methoxy-6-polyprenyl-1,4-benzoquinol methylase: CDO52_25565.
  6-Amino-6-deoxyfutalosine => Futalosine. 6-Amino-6-deoxyfutalosine + H2O <=> Futalosine + Ammonia (R10695, EC 3.5.4.40). Catalysed by aminodeoxyfutalosine deaminase: CDO52_03270.
  2-Methyl-6-solanyl-1,4-benzoquinol => Plastoquinol-9. S-Adenosyl-L-methionine + 2-Methyl-6-solanyl-1,4-benzoquinol <=> S-Adenosyl-L-homocysteine + Plastoquinol-9 (R10709, EC 2.1.1.295). Catalysed by MPBQ/MSBQ methyltransferase: CDO52_13170.
  Phylloquinone => Phylloquinol. Phylloquinone + NADH + H+ <=> Phylloquinol + NAD+ (R03816, EC 1.6.5.2). Catalysed by NAD(P)H dehydrogenase (quinone): CDO52_25995; NAD(P)H dehydrogenase (quinone): wrbA (CDO52_02345); NAD(P)H dehydrogenase (quinone): CDO52_16715, CDO52_11745.
  Menaquinone => Menaquinol. Menaquinone + H+ + NADH <=> Menaquinol + NAD+ (R02964, EC 1.6.5.2). Catalysed by NAD(P)H dehydrogenase (quinone): CDO52_25995; NAD(P)H dehydrogenase (quinone): wrbA; NAD(P)H dehydrogenase (quinone): CDO52_16715, CDO52_11745.
  2-Polyprenyl-6-methoxy-1,4-benzoquinone + S-Adenosyl-L-methionine <=> 2-Polyprenyl-3-methyl-6-methoxy-1,4-benzoquinone + S-Adenosyl-L-homocysteine (R08774). Catalysed by demethylmenaquinone methyltransferase / 2-methoxy-6-polyprenyl-1,4-benzoquinol methylase: CDO52_25565.

Name of this pathway: Ubiquinone and other terpenoid-quinone biosynthesis - Nocardiopsis gilva
KEGG pathway ngv00130
Class: Metabolism > Metabolism of cofactors and vitamins
